Pantothenate/CoA biosynthesis in Corynebacterium diphtheriae NCTC11397

Genome GCF_001457455.1 (Actinomycetota); 7 of 13 orthologous groups present.

- PanB, Ketopantoate hydroxymethyltransferase (COG0413; EC 2.1.2.11): AT687_RS11475 (WP_014319591.1, 263 aa)
- PanE, Ketopantoate reductase (COG1893; EC 1.1.1.169): AT687_RS04150 (WP_021334963.1, 297 aa)
- PanC, Pantothenate synthetase (pantoate--beta-alanine ligase, AMP-forming) (COG0414; EC 6.3.2.1): AT687_RS09665 (WP_014319342.1, 259 aa), AT687_RS11470 (WP_014319590.1, 286 aa)
- CoaA, Pantothenate kinase (COG1072; EC 2.7.1.33): AT687_RS04055 (WP_003850853.1, 308 aa)
- CoaBC, Phosphopantothenoylcysteine synthetase (COG0452; EC 4.1.1.36;EC 6.3.2.5): AT687_RS06415 (WP_014310468.1, 414 aa)
- CoaD, Phosphopantetheine adenylyltransferase (COG0669; EC 2.7.7.3): AT687_RS05130 (WP_014303311.1, 159 aa)
- CoaE, Dephospho-CoA kinase (COG0237; EC 2.7.1.24): AT687_RS05545 (WP_014319051.1, 200 aa)
Not found in this genome: PanD (COG0853), GadA (COG0076), aPPS (COG1701), PanK (COG5146), PoK (COG1829), CAB4 (COG1019)
